# Lysine degradation - Parasphingorhabdus cellanae
KEGG pathway parj00310
Organism: Parasphingorhabdus cellanae (Prokaryotes > Bacteria > Alphaproteobacteria > Parasphingorhabdus)
Projected from a reference pathway through KEGG orthologs, so not all of it need apply to this organism.
Only part of this genome's gene assignments is listed here.
Class: Metabolism > Amino acid metabolism

## Reactions
5-Oxopentanoate <=> Glutarate. 5-Oxopentanoate + NAD+ + H2O <=> Glutarate + NADH + H+ (R02401, EC 1.2.1.20). Catalysed by succinate-semialdehyde dehydrogenase / glutarate-semialdehyde dehydrogenase: J4G78_14040.
Crotonoyl-CoA => (S)-3-Hydroxybutanoyl-CoA. (S)-3-Hydroxybutanoyl-CoA <=> Crotonoyl-CoA + H2O (R03026, EC 4.2.1.17). Catalysed by enoyl-CoA hydratase: J4G78_15530; 3-hydroxyacyl-CoA dehydrogenase / enoyl-CoA hydratase / 3-hydroxybutyryl-CoA epimerase: J4G78_10625.
(S)-3-Hydroxybutanoyl-CoA <=> Acetoacetyl-CoA. (S)-3-Hydroxybutanoyl-CoA + NAD+ <=> Acetoacetyl-CoA + NADH + H+ (R01975, EC 1.1.1.35). Catalysed by 3-hydroxyacyl-CoA dehydrogenase / enoyl-CoA hydratase / 3-hydroxybutyryl-CoA epimerase: J4G78_10625.
Acetoacetyl-CoA => Acetyl-CoA. 2 Acetyl-CoA <=> CoA + Acetoacetyl-CoA (R00238, EC 2.3.1.16, 2.3.1.9). Catalysed by acetyl-CoA C-acetyltransferase: J4G78_03030, J4G78_09765, J4G78_09795, J4G78_10620, J4G78_13655, J4G78_16470, J4G78_16475.
[Dihydrolipoyllysine-residue succinyltransferase] S-glutaryldihydrolipoyllysine => Glutaryl-CoA. Glutaryl-CoA + Enzyme N6-(dihydrolipoyl)lysine <=> CoA + [Dihydrolipoyllysine-residue succinyltransferase] S-glutaryldihydrolipoyllysine (R02571, EC 2.3.1.61). Catalysed by 2-oxoglutarate dehydrogenase E2 component (dihydrolipoamide succinyltransferase): odhB (J4G78_11670).
Enzyme N6-(dihydrolipoyl)lysine => Enzyme N6-(lipoyl)lysine. Enzyme N6-(dihydrolipoyl)lysine + NAD+ <=> Enzyme N6-(lipoyl)lysine + NADH + H+ (R07618, EC 1.8.1.4). Catalysed by dihydrolipoyl dehydrogenase: lpdA (J4G78_01265), lpdA (J4G78_11680).
(S)-5-Amino-3-oxohexanoic acid => Acetoacetate + L-3-Aminobutyryl-CoA. (S)-5-Amino-3-oxohexanoic acid + Acetyl-CoA <=> L-3-Aminobutyryl-CoA + Acetoacetate (R10564, EC 2.3.1.247). Catalysed by 3-keto-5-aminohexanoate cleavage enzyme: J4G78_03940.
